XMP biosynthesis via de novo pathway in Cochleicola gelatinilyticus

Class: Purine metabolism. Proteins placed by automatic annotation (unreviewed entries).

Sub-pathway: XMP from IMP
Step 1 of 1: IMP dehydrogenase (EC 1.1.1.205). Genes: guaB (ULVI_14530, A0A167EMQ3)
  IMP + NAD(+) + H2O = XMP + NADH + H(+) [RHEA:11708]
